Organism: Cucumis sativus L.
Source: MapMan bin assignment (PLAZA 5.0)

Genes assigned to this bin (2):
- CsaV3_3G035780
- CsaV3_6G039570

MapMan bin: Protein biosynthesis > ribosome biogenesis > large ribosomal subunit (LSU) > LSU proteome > component RPL12
Identifier: 17.1.2.1.12
Parent bin: Protein biosynthesis > ribosome biogenesis > large ribosomal subunit (LSU) > LSU proteome
